# Alanine, aspartate and glutamate metabolism - Enterobacter bugandensis
KEGG pathway ebg00250
Organism: Enterobacter bugandensis (Prokaryotes > Bacteria > Enterobacteria > Enterobacter)
Projected from a reference pathway through KEGG orthologs, so not all of it need apply to this organism.
Class: Metabolism > Amino acid metabolism

GABA (gamma-Aminobutyrate) shunt (module M00027, partly present)
1. L-Glutamate => 4-Aminobutanoate. Reaction R00261. No gene is listed for this step.
2. 4-Aminobutanoate <=> Succinate semialdehyde. 4-Aminobutanoate + 2-Oxoglutarate <=> Succinate semialdehyde + L-Glutamate (R01648, EC 2.6.1.19). Catalysed by 4-aminobutyrate aminotransferase: FAI37_05215, FAI37_19235.
3. Succinate semialdehyde => Succinate. Succinate semialdehyde + NAD+ + H2O <=> Succinate + NADH + H+ (R00713, EC 1.2.1.16, 1.2.1.24). Catalysed by succinate-semialdehyde dehydrogenase / glutarate-semialdehyde dehydrogenase: FAI37_03730, FAI37_09090; succinate-semialdehyde dehydrogenase: FAI37_18280. Alternatively: Succinate semialdehyde + NADP+ + H2O <=> Succinate + NADPH + H+ (R00714, EC 1.2.1.16, 1.2.1.79). Catalysed by succinate-semialdehyde dehydrogenase / glutarate-semialdehyde dehydrogenase: FAI37_03730, FAI37_09090; succinate-semialdehyde dehydrogenase: FAI37_18280.

Further reactions
  L-Glutamate <=> Ammonia + 2-Oxoglutarate. L-Glutamate + NADP+ + H2O <=> 2-Oxoglutarate + Ammonia + NADPH + H+ (R00248, EC 1.4.1.13, 1.4.1.4). Catalysed by glutamate dehydrogenase (NADP+): FAI37_20385; glutamate synthase (NADPH) large chain: gltB (FAI37_09180); glutamate synthase (NADPH) small chain: FAI37_09175.
  L-Glutamine + 2-Oxoglutarate => L-Glutamate. 2 L-Glutamate + NADP+ <=> L-Glutamine + 2-Oxoglutarate + NADPH + H+ (R00114, EC 1.4.1.13). Catalysed by glutamate synthase (NADPH) large chain: gltB; glutamate synthase (NADPH) small chain: FAI37_09175.
  L-Glutamate => L-Glutamine. ATP + L-Glutamate + Ammonia <=> ADP + Orthophosphate + L-Glutamine (R00253, EC 6.3.1.2). Catalysed by glutamine synthetase: FAI37_06990.
  L-Glutamine => Ammonia + L-Glutamate. L-Glutamine + H2O <=> L-Glutamate + Ammonia (R00256, EC 3.5.1.2, 6.3.5.5). Catalysed by glutaminase: glsB (FAI37_18270); carbamoyl-phosphate synthase large subunit: carB (FAI37_03200); carbamoyl-phosphate synthase small subunit: carA (FAI37_03205).
  L-Glutamine => Carbamoyl phosphate. 2 ATP + L-Glutamine + HCO3- + H2O <=> 2 ADP + Orthophosphate + L-Glutamate + Carbamoyl phosphate (R00575, EC 6.3.5.5). Catalysed by carbamoyl-phosphate synthase large subunit: carB; carbamoyl-phosphate synthase small subunit: carA.
  2-Oxoglutaramate => 2-Oxoglutarate. 2-Oxoglutaramate + H2O <=> 2-Oxoglutarate + Ammonia (R00269, EC 3.5.1.3). Catalysed by omega-amidase: FAI37_02100.
  L-Glutamine => D-Glucosamine 6-phosphate. L-Glutamine + D-Fructose 6-phosphate <=> L-Glutamate + D-Glucosamine 6-phosphate (R00768, EC 2.6.1.16). Catalysed by glutamine---fructose-6-phosphate transaminase (isomerizing): glmS (FAI37_06760).
  L-Glutamine => 5-Phosphoribosylamine. 5-Phosphoribosylamine + Diphosphate + L-Glutamate <=> L-Glutamine + 5-Phospho-alpha-D-ribose 1-diphosphate + H2O (R01072, EC 2.4.2.14). Catalysed by amidophosphoribosyltransferase: purF (FAI37_13475).
  (S)-1-Pyrroline-5-carboxylate <=> L-Glutamate. (S)-1-Pyrroline-5-carboxylate + NAD+ + 2 H2O <=> L-Glutamate + NADH + H+ (R00707, EC 1.2.1.88). Catalysed by RHH-type transcriptional regulator, proline utilization regulon repressor / proline dehydrogenase / delta 1-pyrroline-5-carboxylate dehydrogenase: putA (FAI37_21390).
  (S)-1-Pyrroline-5-carboxylate <=> L-Glutamate. (S)-1-Pyrroline-5-carboxylate + NADP+ + 2 H2O <=> L-Glutamate + NADPH + H+ (R00708, EC 1.2.1.88). Catalysed by RHH-type transcriptional regulator, proline utilization regulon repressor / proline dehydrogenase / delta 1-pyrroline-5-carboxylate dehydrogenase: putA.
  L-Alanine <=> Pyruvate. L-Alanine + 2-Oxoglutarate <=> Pyruvate + L-Glutamate (R00258, EC 2.6.1.2). Catalysed by alanine-synthesizing transaminase: FAI37_13610.
  2-Oxosuccinamate => Oxaloacetate. 2-Oxosuccinamate + H2O <=> Oxaloacetate + Ammonia (R00348, EC 3.5.1.3). Catalysed by omega-amidase: FAI37_02100.
  L-Aspartate <=> Oxaloacetate. L-Aspartate + 2-Oxoglutarate <=> Oxaloacetate + L-Glutamate (R00355, EC 2.6.1.1). Catalysed by aspartate aminotransferase: FAI37_21875.
  L-Aspartate => Oxaloacetate. L-Aspartate + H2O + Oxygen <=> Oxaloacetate + Ammonia + Hydrogen peroxide (R00357, EC 1.4.3.16). Catalysed by L-aspartate oxidase: nadB (FAI37_12330).
  L-Aspartate => L-Asparagine. ATP + L-Aspartate + Ammonia <=> AMP + Diphosphate + L-Asparagine (R00483, EC 6.3.1.1). Catalysed by aspartate--ammonia ligase: asnA (FAI37_06835).
  L-Asparagine => L-Aspartate. L-Asparagine + H2O <=> L-Aspartate + Ammonia (R00485, EC 3.5.1.1). Catalysed by L-asparaginase: ansA (FAI37_20410); L-asparaginase / beta-aspartyl-peptidase: iaaA (FAI37_22505).
  L-Aspartate => Fumarate. L-Aspartate <=> Fumarate + Ammonia (R00490, EC 4.3.1.1). Catalysed by aspartate ammonia-lyase: aspA (FAI37_04710).
  L-Aspartate <=> L-Asparagine. ATP + L-Aspartate + L-Glutamine + H2O <=> AMP + Diphosphate + L-Asparagine + L-Glutamate (R00578, EC 6.3.5.4). Catalysed by asparagine synthase (glutamine-hydrolysing): FAI37_00340.
  L-Aspartate => N6-(1,2-Dicarboxyethyl)-AMP. GTP + IMP + L-Aspartate <=> GDP + Orthophosphate + N6-(1,2-Dicarboxyethyl)-AMP (R01135, EC 6.3.4.4). Catalysed by adenylosuccinate synthase: FAI37_04500.
  N6-(1,2-Dicarboxyethyl)-AMP => Fumarate. N6-(1,2-Dicarboxyethyl)-AMP <=> Fumarate + AMP (R01083, EC 4.3.2.2). Catalysed by adenylosuccinate lyase: purB (FAI37_20830).
  L-Aspartate => N-Carbamoyl-L-aspartate. Carbamoyl phosphate + L-Aspartate <=> Orthophosphate + N-Carbamoyl-L-aspartate (R01397, EC 2.1.3.2). Catalysed by aspartate carbamoyltransferase catalytic subunit: pyrB (FAI37_04085); aspartate carbamoyltransferase regulatory subunit: pyrI (FAI37_04090).
  L-Aspartate => N-(L-Arginino)succinate. ATP + L-Citrulline + L-Aspartate <=> AMP + Diphosphate + N-(L-Arginino)succinate (R01954, EC 6.3.4.5). Catalysed by argininosuccinate synthase: argG (FAI37_09435).
  N-(L-Arginino)succinate => Fumarate. N-(L-Arginino)succinate <=> Fumarate + L-Arginine (R01086, EC 4.3.2.1). Catalysed by argininosuccinate lyase: argH (FAI37_07400).
